TRNA-queuosine biosynthesis in Oleomonas cavernae

Class: tRNA modification. Proteins placed by automatic annotation (unreviewed entries).

Member: preQ1 synthase (EC 1.7.1.13). Genes: queF (D3874_17595, A0A418WEZ9)
  7-aminomethyl-7-carbaguanine + 2 NADP(+) = 7-cyano-7-carbaguanine + 2 NADPH + 3 H(+) [RHEA:13409]
Member: tRNA-guanosine(34) preQ1 transglycosylase (EC 2.4.2.29). Genes: tgt (D3874_10015, A0A418WBE2)
  7-aminomethyl-7-carbaguanine + guanosine(34) in tRNA = 7-aminomethyl-7-carbaguanosine(34) in tRNA + guanine [RHEA:24104]
Member: S-adenosylmethionine:tRNA ribosyltransferase-isomerase (EC 2.4.99.17). Genes: queA (D3874_10010, A0A418WBE3)
  7-aminomethyl-7-carbaguanosine(34) in tRNA + S-adenosyl-L-methionine = epoxyqueuosine(34) in tRNA + adenine + L-methionine + 2 H(+) [RHEA:32155]
Member: epoxyqueuosine reductase (EC 1.17.99.6). Genes: queG (D3874_00415, A0A418WT51)
  epoxyqueuosine(34) in tRNA + AH2 = queuosine(34) in tRNA + A + H2O [RHEA:32159]
